# Fatty acid degradation - Bifidobacterium canis SY61
KEGG pathway bfca00071
Organism: Bifidobacterium canis SY61
Derived from the reference map by orthology, which does not show that the pathway is active here.
Only part of this genome's gene assignments is listed here.
Class: Metabolism > Lipid metabolism

## Reactions
* Primary alcohol <=> Aldehyde. Primary alcohol + NAD+ <=> Aldehyde + NADH + H+ (R00623, EC 1.1.1.1). Catalysed by acetaldehyde dehydrogenase / alcohol dehydrogenase: adhE (BCSY61_05000).
